Coenzyme metabolism > iron-sulfur cluster assembly machinery > plastidial SUF system > transfer phase > scaffold protein (HCF101)
Actinidia chinensis, MapMan bin assignment (PLAZA 5.0)

Identifier: 7.11.1.2.3
Parent bin: Coenzyme metabolism > iron-sulfur cluster assembly machinery > plastidial SUF system > transfer phase

Genes assigned to this bin (1):
- Actinidia07419
